One subsystem of AGORA2 Peptoniphilus obesi ph1, a genome-scale metabolic model of Peptoniphilus obesi ph1, version 2.01: 23 reactions and 15 genes.
Reactions are grouped by the subsystem they have in other AGORA2 strains.

- chorismate + L-glutamine => 4-amino-4-deoxychorismate + L-glutamate in the cytoplasm. 4-amino-4-deoxychorismate synthase (EC 2.6.1.85), encoded by HGPB_RS01585 or HGPB_RS01585.
- 4-amino-4-deoxychorismate => 4-Aminobenzoate + proton + Pyruvate in the cytoplasm. 4-aminobenzoate synthase (EC 4.1.3.38), encoded by HGPB_RS01575.
- 2-Amino-4-hydroxy-6-hydroxymethyl-7,8-dihydropteridine + 4-Aminobenzoate => Dihydropteroate + Water in the cytoplasm. dihydropteroate synthase (EC 2.5.1.15), encoded by HGPB_RS07345.
- ATP + Dihydropteroate + L-glutamate => ADP + 7,8-Dihydrofolate + proton + hydrogenphosphate in the cytoplasm. dihydrofolate synthase (EC 6.3.2.12), encoded by (HGPB_RS02460 or HGPB_RS03655) and (HGPB_RS03655 or HGPB_RS02460).
- 2-Amino-4-hydroxy-6-hydroxymethyl-7,8-dihydropteridine diphosphate + 4-Aminobenzoate => Dihydropteroate + Diphosphate in the cytoplasm. dihydropteroate synthase (EC 2.5.1.15), encoded by HGPB_RS07345.
- 10-Formyltetrahydrofolate + ATP + 4 L-glutamate => 10-formyltetrahydrofolate-[Glu](5) + ADP + 3 Water + proton + hydrogenphosphate in the cytoplasm. Folylpolyglutamate Synthetase (10Fthf) (EC 6.3.2.17), encoded by (HGPB_RS02460 or HGPB_RS03655) and (HGPB_RS03655 or HGPB_RS02460).
- ATP + L-glutamate + 5,6,7,8-Tetrahydrofolate => ADP + proton + hydrogenphosphate + Tetrahydrofolyl-[Glu](2) in the cytoplasm. TetrahydrofolateL-glutamate gamma-ligase (ADP-forming) (EC 6.3.2.17), encoded by (HGPB_RS02460 or HGPB_RS03655) and (HGPB_RS02460 or HGPB_RS03655).
- 5-Formiminotetrahydrofolate + L-glutamate <=> N-Formimidoyl-L-glutamate + proton + 5,6,7,8-Tetrahydrofolate in the cytoplasm. Glutamate formiminotransferase (EC 2.1.2.5) @ Glutamate formyltransferase, encoded by HGPB_RS07740 or HGPB_RS02350.
- 2 Nicotinamide adenine dinucleotide + 5,6,7,8-Tetrahydrofolate <=> Folate + proton + 2 Nicotinamide adenine dinucleotide - reduced in the cytoplasm. tetrahydrofolate NAD oxidoreductase (EC 1.5.1.3), no gene assigned.
- ATP + Formate + 5,6,7,8-Tetrahydrofolate => 10-Formyltetrahydrofolate + ADP + hydrogenphosphate in the cytoplasm. Formate-Tetrahydrofolate Ligase (EC 6.3.2.17), encoded by HGPB_RS02345.
- Water + 5,10-Methenyltetrahydrofolate <=> 10-Formyltetrahydrofolate + proton in the cytoplasm. Methenyltetrahydrofolate Cyclohydrolase (EC 3.5.4.9), encoded by HGPB_RS02345 or (HGPB_RS01645 and HGPB_RS01645).
- 7,8-dihydroneopterin 3-triphosphate(4-) + 3 Water => Dihydroneopterin + 2 proton + 3 hydrogenphosphate in the cytoplasm. alkaline phosphatase (Dihydroneopterin) (EC 3.1.3.1), encoded by HGPB_RS07365.
- Dihydroneopterin => 2-Amino-4-hydroxy-6-hydroxymethyl-7,8-dihydropteridine + glycolaldehyde in the cytoplasm. dihydroneopterin aldolase (EC 4.1.2.25), encoded by HGPB_RS07360.
- 2-Amino-4-hydroxy-6-hydroxymethyl-7,8-dihydropteridine + ATP => 2-Amino-4-hydroxy-6-hydroxymethyl-7,8-dihydropteridine diphosphate + AMP + proton in the cytoplasm. 2-amino-4-hydroxy-6-hydroxymethyldihydropteridine diphosphokinase (EC 2.7.6.3), encoded by HGPB_RS07360.
- meso-2,6-Diaminoheptanedioate + Water + Nicotinamide adenine dinucleotide phosphate <=> proton + L-2-Amino-6-oxopimelate + Nicotinamide adenine dinucleotide phosphate - reduced + Ammonium in the cytoplasm. Meso-diaminopimelate D-dehydrogenase (EC 1.4.1.16), encoded by HGPB_RS02305.
- 5-Formiminotetrahydrofolate + 2 proton <=> 5,10-Methenyltetrahydrofolate + Ammonium in the cytoplasm. Formiminotetrahydrofolate Cyclodeaminase (Ec 4.3.1.4) (EC 3.2.1.18), encoded by HGPB_RS02340.
- 5,10-Methylenetetrahydrofolate + Nicotinamide adenine dinucleotide phosphate <=> 5,10-Methenyltetrahydrofolate + Nicotinamide adenine dinucleotide phosphate - reduced in the cytoplasm. Methylenetetrahydrofolate Dehydrogenase (NADP) (EC 1.5.1.5), encoded by HGPB_RS01645 and HGPB_RS01645.
- 5-formyltetrahydrofolate(2-) + ATP => ADP + 5,10-Methenyltetrahydrofolate + hydrogenphosphate in the cytoplasm. 5-Formethyltetrahydrofolate Cyclo-Ligase (EC 6.3.3.2), encoded by HGPB_RS02050.
- GTP + Water => Formamidopyrimidine nucleoside triphosphate in the cytoplasm. GTP 7, 8-8, 9-Dihydrolase (EC 3.5.4.16), encoded by HGPB_RS07370.
- Formamidopyrimidine nucleoside triphosphate + Water => 2,5-Diaminopyrimidine nucleoside triphosphate + Formate + proton in the cytoplasm. Formamidopyrimidine Nucleoside Triphosphate 7, 8-8, 9-Dihydrolase (EC 3.5.4.16), encoded by HGPB_RS07370.
- 2,5-Diaminopyrimidine nucleoside triphosphate => 2,5-Diamino-6-(5-triphosphoryl-3,4-trihydroxy-2-oxopentyl)- amino-4-oxopyrimidine in the cytoplasm. GTP 7, 8-8, 9-Dihydrolase (EC 3.5.4.16), encoded by HGPB_RS07370.
- 7,8-dihydroneopterin 3-triphosphate(4-) + Water => 2,5-Diamino-6-(5-triphosphoryl-3,4-trihydroxy-2-oxopentyl)- amino-4-oxopyrimidine in the cytoplasm. 2-Amino-4-Hydroxy-6- (Erythro-1, 2, 3-Trihydroxypropyl) Dihydropteridine Triphosphate 7, 8-8, 9-Dihydrolase (EC 3.5.4.16), encoded by HGPB_RS07370.
- 5-Methyltetrahydrofolate + Nicotinamide adenine dinucleotide <=> 2 proton + 5,10-Methylenetetrahydrofolate + Nicotinamide adenine dinucleotide - reduced in the cytoplasm. 5-Methyltetrahydrofolate:NAD+ Oxidoreductase / Ec:1.5.1.20, no gene assigned.

Genes: HGPB_RS01575, HGPB_RS01585, HGPB_RS07365, HGPB_RS02305, HGPB_RS02460, HGPB_RS03655, HGPB_RS07360, HGPB_RS07345, HGPB_RS02340, HGPB_RS02050, HGPB_RS02345, HGPB_RS07740, HGPB_RS02350, HGPB_RS01645, HGPB_RS07370

Subsystem: Folate metabolism